Organism: Zea mays Oh7B
Source: MaizeGDB_E2P2_Oh7B E2P2 pathway table (computationally predicted pathway/genome database)
The source copy stores no step order; order and directions below are inferred from shared metabolites.

Reactions in order:
1. GDP-β-L-gulose <=> GDP-α-D-mannose (EC 5.1.3)
   no enzyme is linked to this step in the database
2. GDP-α-D-mannose <=> GDP-β-L-galactose (EC 5.1.3.18)
   enzyme: GDP-mannose 3,5-epimerase, encoded by Zm00038ab049550, Zm00038ab170600

Genes (2): Zm00038ab049550, Zm00038ab170600

This is the pathway GDP-L-galactose biosynthesis

Identifier: PWY-5115
Pathway class: GDP-sugar Biosynthesis
Linked pathways: GDP-α-D-mannose -> GDP-mannose biosynthesis; GDP-β-L-galactose -> L-ascorbate biosynthesis I (L-galactose pathway)
Evidence in the reference record: computational

Summary (from the reference record of this pathway):
General Information: GDP-L-galactose is a nucleotide-sugar that is used as biosynthetic precursor of L-galactosyl residues in polysaccharides and oligosaccharides in plants [PMID 15134748, 14991405]. The L-galactosyl residues of cell wall polysaccharides, as well as those of glycoproteins only represent relatively minor components of those compounds, which helps explain the relative scarcity of information available concerning their biosynthesis. Importantly, GDP-L-galactose is also used in L-ascorbate biosynthesis I (L-galactose pathway) in plants. Enzymatic steps: The key enzyme for the conversion of GDP-D-mannose to GDP-L-galactose is the bifunctional GDP-D-mannose 3",5"-epimerase (GME) which catalyzes the reversible, dual epimerization of GDP-D-mannose into both GDP-L-galactose and GDP-L-gulose [PMID 12954627, 16413588].
